Organism: Pelagomonas calceolata. Proteins placed by automatic annotation (unreviewed entries).

Sub-pathway: glutathione from L-cysteine and L-glutamate
Step 1 of 2: glutamate--cysteine ligase (EC 6.3.2.2). Genes: PECAL_3P05110 (A0A8J2WY55), PECAL_5P04440 (A0A8J2X5F7)
  L-cysteine + L-glutamate + ATP = gamma-L-glutamyl-L-cysteine + ADP + phosphate + H(+) [RHEA:13285]
Step 2 of 2: glutathione synthase (EC 6.3.2.3). Genes: PECAL_2P09500 (A0A8J2SJ84)
  gamma-L-glutamyl-L-cysteine + glycine + ATP = glutathione + ADP + phosphate + H(+) [RHEA:13557]

Pathway: glutathione biosynthesis (sulfur metabolism) in Pelagomonas calceolata.
